Organism: Mus musculus (translated from human by orthology)
Evidence: text mining, prediction, high-throughput screens or automatic expansion of pathway diagrams; not curated as such by hand

Text-mined or predicted regulation:
- Transcription factors without a cited paper, each regulates transcription of [this gene product]: Cebpa, Ctcf, Egr1, Ets1, Fos, Foxa1, Gata2, Gata3, Mitf, Runx1, Stat1, Tal1, Tfap2c [PAZAR, DoRothEA confidence D]; E2f4 [ARACNe-GTEx, PAZAR, DoRothEA confidence D]; Foxp2, Irf1, Irf2, Klf1, Mxi1, Nfkb1, Rara, Smad5, Zeb1, Zhx1 [ReMap, DoRothEA confidence D]; Hnf4a [HOCOMOCO, JASPAR, PAZAR, DoRothEA confidence C]; Rad21, Smc3 [ENCODE-proximal]

Target: Prmt2ip
Identifier: Q3TEI4
Protein name: PRMT2-interacting protein